GMP biosynthesis in Thermocladium modestius

Class: Purine metabolism. Proteins placed by automatic annotation (unreviewed entries).

Sub-pathway: GMP from XMP (L-Gln route)
Step 1 of 1: GMP synthase (glutamine-hydrolyzing) (EC 6.3.5.2). Genes: guaA (GCM10007981_15280, A0A830GX09)
  XMP + L-glutamine + ATP + H2O = GMP + L-glutamate + AMP + diphosphate + 2 H(+) [RHEA:11680]
